Organism: Chamaesiphon polymorphus CCALA 037. Proteins placed by automatic annotation (unreviewed entries).

Sub-pathway: FAD from FMN
Step 1 of 1: FAD synthase (EC 2.7.7.2); riboflavin kinase (EC 2.7.1.26). Genes: C7B77_04285 (A0A2T1GL50)
  FMN + ATP + H(+) = FAD + diphosphate [RHEA:17237]
  riboflavin + ATP = FMN + ADP + H(+) [RHEA:14357]

Pathway: FAD biosynthesis (cofactor biosynthesis) in Chamaesiphon polymorphus CCALA 037.
